Organism: Pisum sativum
Source: MapMan bin assignment (PLAZA 5.0)

Genes assigned to this bin (1):
- Psat2g176640

MapMan bin: Cell cycle organisation > mitosis and meiosis > meiotic recombination > meiotic crossover > class I interference-sensitive crossover pathway > MSH4-MSH5 Holliday junction stabilizing heterodimer > component MSH4
Identifier: 13.3.5.5.1.2.1
Parent bin: Cell cycle organisation > mitosis and meiosis > meiotic recombination > meiotic crossover > class I interference-sensitive crossover pathway > MSH4-MSH5 Holliday junction stabilizing heterodimer
